Target: DSG2
Organism: Homo sapiens
Evidence: text mining, prediction, high-throughput screens or automatic expansion of pathway diagrams; not curated as such by hand
Identifier: Q14126
Protein name: Desmoglein-2

Text-mined or predicted regulation:
- SNAI1 (Zinc finger protein SNAI1) induces transcription of DSG2 [ExTRI; PMID 23261431]
- Transcription factors without a cited paper, each regulates transcription of DSG2: CEBPA, CTCF, EGR1, HNF4A, STAT1, TFAP2C [PAZAR, DoRothEA confidence D]; TFAP2A [RegNetwork, TRED, DoRothEA confidence D]